A KEGG organism pathway
Organism: Beijerinckia indica (Prokaryotes > Bacteria > Alphaproteobacteria > Beijerinckia)
Projected from a reference pathway through KEGG orthologs, so not all of it need apply to this organism.

## Reaction sequence 1
Step 1: Acetyl-CoA + Oxaloacetate <=> Citrate. Citrate + CoA <=> Acetyl-CoA + H2O + Oxaloacetate (R00351, EC 2.3.3.1). Catalysed by citrate synthase: Bind_1409, Bind_2580.
Step 2: Citrate <=> Isocitrate. Citrate <=> cis-Aconitate + H2O (R01325, EC 4.2.1.3). Catalysed by aconitate hydratase A / 2-methylisocitrate dehydratase: Bind_0908, Bind_1181. Then: Isocitrate <=> cis-Aconitate + H2O (R01900, EC 4.2.1.3). Catalysed by aconitate hydratase A / 2-methylisocitrate dehydratase: Bind_0908, Bind_1181. Alternatively: Citrate <=> Isocitrate (R01324, EC 4.2.1.3). Catalysed by aconitate hydratase A / 2-methylisocitrate dehydratase: Bind_0908, Bind_1181.
Step 3: Isocitrate => 2-Oxoglutarate. Isocitrate + NADP+ <=> Oxalosuccinate + NADPH + H+ (R01899, EC 1.1.1.42). Catalysed by isocitrate dehydrogenase: Bind_1133, Bind_2545. Then: Oxalosuccinate <=> 2-Oxoglutarate + CO2 (R00268, EC 1.1.1.42). Catalysed by isocitrate dehydrogenase: Bind_1133, Bind_2545. Alternatively: Isocitrate + NADP+ <=> 2-Oxoglutarate + CO2 + NADPH + H+ (R00267, EC 1.1.1.42). Catalysed by isocitrate dehydrogenase: Bind_1133, Bind_2545.
Step 4: 2-Oxoglutarate + Enzyme N6-(lipoyl)lysine => [Dihydrolipoyllysine-residue succinyltransferase] S-succinyldihydrolipoyllysine. 2-Oxoglutarate + Thiamin diphosphate <=> 3-Carboxy-1-hydroxypropyl-ThPP + CO2 (R00621, EC 1.2.4.2). Catalysed by 2-oxoglutarate dehydrogenase E1 component: Bind_3607. Then: 3-Carboxy-1-hydroxypropyl-ThPP + Enzyme N6-(lipoyl)lysine <=> [Dihydrolipoyllysine-residue succinyltransferase] S-succinyldihydrolipoyllysine + Thiamin diphosphate (R03316, EC 1.2.4.2). Catalysed by 2-oxoglutarate dehydrogenase E1 component: Bind_3607. Alternatively: 2-Oxoglutarate + Enzyme N6-(lipoyl)lysine <=> [Dihydrolipoyllysine-residue succinyltransferase] S-succinyldihydrolipoyllysine + CO2 (R01700, EC 1.2.4.2). Catalysed by 2-oxoglutarate dehydrogenase E1 component: Bind_3607.
Step 5: [Dihydrolipoyllysine-residue succinyltransferase] S-succinyldihydrolipoyllysine <=> Succinyl-CoA + Enzyme N6-(dihydrolipoyl)lysine. Succinyl-CoA + Enzyme N6-(dihydrolipoyl)lysine <=> CoA + [Dihydrolipoyllysine-residue succinyltransferase] S-succinyldihydrolipoyllysine (R02570, EC 2.3.1.61). Catalysed by 2-oxoglutarate dehydrogenase E2 component (dihydrolipoamide succinyltransferase): Bind_3608.
Step 6: Enzyme N6-(dihydrolipoyl)lysine <=> Enzyme N6-(lipoyl)lysine. Enzyme N6-(dihydrolipoyl)lysine + NAD+ <=> Enzyme N6-(lipoyl)lysine + NADH + H+ (R07618, EC 1.8.1.4). Catalysed by dihydrolipoyl dehydrogenase: Bind_1508, Bind_3609.
Step 7: Succinyl-CoA <=> Succinate. ATP + Succinate + CoA <=> ADP + Orthophosphate + Succinyl-CoA (R00405, EC 6.2.1.5). Catalysed by succinyl-CoA synthetase alpha subunit: Bind_3606; succinyl-CoA synthetase beta subunit: Bind_3605. Alternatively: Succinyl-CoA + Acetate <=> Acetyl-CoA + Succinate (R10343, EC 2.8.3.18). Catalysed by succinyl-CoA:acetate CoA-transferase: Bind_0767.
Step 8: Succinate <=> Fumarate. Quinone + Succinate <=> Hydroquinone + Fumarate (R02164, EC 1.3.5.1). Catalysed by succinate dehydrogenase flavoprotein subunit: Bind_2749; succinate dehydrogenase iron-sulfur subunit: Bind_2747; succinate dehydrogenase cytochrome b subunit: Bind_2751; succinate dehydrogenase membrane anchor subunit: Bind_2750.
Step 9: Fumarate <=> (S)-Malate. (S)-Malate <=> Fumarate + H2O (R01082, EC 4.2.1.2). Catalysed by fumarate hydratase, class I: Bind_2916; fumarate hydratase, class II: Bind_3242.
Step 10: (S)-Malate <=> Oxaloacetate. (S)-Malate + NAD+ <=> Oxaloacetate + NADH + H+ (R00342, EC 1.1.1.37). Catalysed by malate dehydrogenase: Bind_3604.

## Reaction sequence 2
Step 1: Pyruvate + Thiamin diphosphate => 2-(alpha-Hydroxyethyl)thiamine diphosphate. Pyruvate + Thiamin diphosphate <=> 2-(alpha-Hydroxyethyl)thiamine diphosphate + CO2 (R00014, EC 1.2.4.1). Catalysed by pyruvate dehydrogenase E1 component subunit alpha: Bind_1505; pyruvate dehydrogenase E1 component subunit beta: Bind_1506; pyruvate dehydrogenase E1 component: Bind_1529.
Step 2: 2-(alpha-Hydroxyethyl)thiamine diphosphate + Enzyme N6-(lipoyl)lysine <=> [Dihydrolipoyllysine-residue acetyltransferase] S-acetyldihydrolipoyllysine + Thiamin diphosphate (R03270, EC 1.2.4.1). Catalysed by pyruvate dehydrogenase E1 component subunit alpha: Bind_1505; pyruvate dehydrogenase E1 component subunit beta: Bind_1506; pyruvate dehydrogenase E1 component: Bind_1529.
Step 3: [Dihydrolipoyllysine-residue acetyltransferase] S-acetyldihydrolipoyllysine <=> Acetyl-CoA + Enzyme N6-(dihydrolipoyl)lysine. Acetyl-CoA + Enzyme N6-(dihydrolipoyl)lysine <=> CoA + [Dihydrolipoyllysine-residue acetyltransferase] S-acetyldihydrolipoyllysine (R02569, EC 2.3.1.12). Catalysed by pyruvate dehydrogenase E2 component (dihydrolipoyllysine-residue acetyltransferase): Bind_0119, Bind_1507.
Alternative to steps 1-3: Pyruvate => Acetyl-CoA. Pyruvate + CoA + NAD+ <=> Acetyl-CoA + CO2 + NADH + H+ (R00209, EC 1.2.1.104). Catalysed by pyruvate dehydrogenase E1 component subunit alpha: Bind_1505; pyruvate dehydrogenase E1 component subunit beta: Bind_1506; pyruvate dehydrogenase E1 component: Bind_1529; dihydrolipoyl dehydrogenase: Bind_1508, Bind_3609; pyruvate dehydrogenase E2 component (dihydrolipoyllysine-residue acetyltransferase): Bind_0119, Bind_1507.
Step 4: Enzyme N6-(dihydrolipoyl)lysine <=> Enzyme N6-(lipoyl)lysine. Reaction R07618 (Bind_1508, Bind_3609), as in step 6 of reaction sequence 1.

The pathway described above: Citrate cycle (TCA cycle) - Beijerinckia indica
KEGG pathway bid00020
Class: Metabolism > Carbohydrate metabolism

## Modules complete in this genome
Citrate cycle, first carbon oxidation, oxaloacetate => 2-oxoglutarate (M00010)
Citrate cycle, second carbon oxidation, 2-oxoglutarate => oxaloacetate (M00011)
Citrate cycle (TCA cycle, Krebs cycle) (M00009)
Pyruvate oxidation, pyruvate => acetyl-CoA (M00307)
